Organism: Methyloversatilis RAC08, genome GCF_001713355.1 (Betaproteobacteria); 4 of 4 orthologous groups of one pathway present.

- ProB, Glutamate 5-kinase (COG0263; EC 2.7.2.11): BSY238_RS04370 (WP_069038064.1, 371 aa)
- ProA, Gamma-glutamyl phosphate reductase (COG0014; EC 1.2.1.41): BSY238_RS11345 (WP_069039239.1, 418 aa)
- ProC, Pyrroline-5-carboxylate reductase (COG0345; EC 1.5.1.2): BSY238_RS10950 (WP_069040622.1, 270 aa)
- OCDMu, Ornithine cyclodeaminase (COG2423; EC 4.3.1.12): BSY238_RS12630 (WP_069039452.1, 317 aa)

Pathway or system: Proline biosynthesis.
